A KEGG organism pathway
Organism: Sulfidibacter corallicola (Prokaryotes > Bacteria > Acidobacteriota > Sulfidibacter)
Genes are placed on KEGG's reference pathway by orthology. The organism may not use every step.

Reaction sequence 1 (genes listed for only part of it):
1) Tetrahydrofolate <=> 5,10-Methylenetetrahydrofolate. 5,10-Methylenetetrahydrofolate + Glycine + H2O <=> Tetrahydrofolate + L-Serine (R00945, EC 2.1.2.1). Catalysed by glycine hydroxymethyltransferase: J3U87_33610.
2) 5,10-Methylenetetrahydrofolate <=> 5,10-Methenyltetrahydrofolate. 5,10-Methylenetetrahydrofolate + NADP+ <=> 5,10-Methenyltetrahydrofolate + NADPH (R01220, EC 1.5.1.5). Catalysed by methylenetetrahydrofolate dehydrogenase (NADP+) / methenyltetrahydrofolate cyclohydrolase: J3U87_08950.
3) 5,10-Methenyltetrahydrofolate <=> 10-Formyltetrahydrofolate. 5,10-Methenyltetrahydrofolate + H2O <=> 10-Formyltetrahydrofolate + H+ (R01655, EC 3.5.4.9). Catalysed by methylenetetrahydrofolate dehydrogenase (NADP+) / methenyltetrahydrofolate cyclohydrolase: J3U87_08950.
4) 10-Formyltetrahydrofolate <=> Tetrahydrofolate. Reaction R00943. No gene is listed for this step.

Further reactions:
- 5-Methyltetrahydrofolate <=> Tetrahydrofolate. 5-Methyltetrahydrofolate + L-Homocysteine <=> Tetrahydrofolate + L-Methionine (R00946, EC 2.1.1.13). Catalysed by 5-methyltetrahydrofolate--homocysteine methyltransferase: metH (J3U87_21785); methionine synthase / methylenetetrahydrofolate reductase (NADH): J3U87_03450, J3U87_10320, J3U87_11085.
- Tetrahydrofolate <=> 5,10-Methylenetetrahydrofolate. [Protein]-S8-aminomethyldihydrolipoyllysine + Tetrahydrofolate <=> Dihydrolipoylprotein + 5,10-Methylenetetrahydrofolate + Ammonia (R04125, EC 2.1.2.10). Catalysed by glycine cleavage system T protein (aminomethyltransferase): J3U87_11250, gcvT (J3U87_11620).
- 5,10-Methylenetetrahydrofolate => 5-Methyltetrahydrofolate. 5-Methyltetrahydrofolate + NAD+ <=> 5,10-Methylenetetrahydrofolate + NADH + H+ (R07168, EC 1.5.1.54). Catalysed by methionine synthase / methylenetetrahydrofolate reductase (NADH): J3U87_03450, J3U87_10320, J3U87_11085.
- 5,10-Methenyltetrahydrofolate => Folinic acid. Folinic acid <=> 5,10-Methenyltetrahydrofolate + H2O (R02300, EC 2.1.2.10). Catalysed by glycine cleavage system T protein (aminomethyltransferase): J3U87_11250, gcvT.
- Folinic acid => 5,10-Methenyltetrahydrofolate. ATP + Folinic acid + H+ <=> ADP + Orthophosphate + 5,10-Methenyltetrahydrofolate (R02301, EC 6.3.3.2). Catalysed by glutamate formiminotransferase / 5-formyltetrahydrofolate cyclo-ligase: ftcD (J3U87_06830).
- 5-Formiminotetrahydrofolate <=> Tetrahydrofolate. 5-Formiminotetrahydrofolate + L-Glutamate <=> Tetrahydrofolate + N-Formimino-L-glutamate (R02287, EC 2.1.2.5). Catalysed by glutamate formiminotransferase / 5-formyltetrahydrofolate cyclo-ligase: ftcD.
- 5,10-Methenyltetrahydrofolate => Tetrahydrofolate. 5'-Phosphoribosylglycinamide + 5,10-Methenyltetrahydrofolate + H2O <=> 5'-Phosphoribosyl-N-formylglycinamide + Tetrahydrofolate (R04326, EC 2.1.2.2). Catalysed by phosphoribosylglycinamide formyltransferase 1: purN (J3U87_20350).
- Folinic acid => Tetrahydrofolate. Folinic acid + L-Glutamate <=> Tetrahydrofolate + N-Formyl-L-glutamate (R03189, EC 2.1.2.5). Catalysed by glutamate formiminotransferase / 5-formyltetrahydrofolate cyclo-ligase: ftcD.
- 10-Formyltetrahydrofolate => Tetrahydrofolate. 10-Formyltetrahydrofolate + H2O <=> Formate + Tetrahydrofolate (R00944, EC 3.5.1.10). Catalysed by formyltetrahydrofolate deformylase: purU (J3U87_20710).
- 10-Formyltetrahydrofolate => Tetrahydrofolate. L-Methionyl-tRNA + 10-Formyltetrahydrofolate <=> Tetrahydrofolate + N-Formylmethionyl-tRNA (R03940, EC 2.1.2.9). Catalysed by methionyl-tRNA formyltransferase: J3U87_07170, J3U87_09790.
- 10-Formyltetrahydrofolate <=> Tetrahydrofolate. 10-Formyltetrahydrofolate + 5'-Phosphoribosylglycinamide <=> Tetrahydrofolate + 5'-Phosphoribosyl-N-formylglycinamide (R04325, EC 2.1.2.2). Catalysed by phosphoribosylglycinamide formyltransferase 1: purN.
- 10-Formyltetrahydrofolate <=> Tetrahydrofolate. 10-Formyltetrahydrofolate + 1-(5'-Phosphoribosyl)-5-amino-4-imidazolecarboxamide <=> Tetrahydrofolate + 1-(5'-Phosphoribosyl)-5-formamido-4-imidazolecarboxamide (R04560, EC 2.1.2.3). Catalysed by phosphoribosylaminoimidazolecarboxamide formyltransferase / IMP cyclohydrolase: purH (J3U87_18600).

Name of this pathway: One carbon pool by folate - Sulfidibacter corallicola
KEGG pathway scor00670
Class: Metabolism > Metabolism of cofactors and vitamins

Modules complete in this genome:
- Cysteine biosynthesis, homocysteine + serine => cysteine (M00338)
- Glycine cleavage system (M00621)
